Adenosylcobalamin biosynthesis in Aeromicrobium fastidiosum

Class: Cofactor biosynthesis. Proteins placed by automatic annotation (unreviewed entries).

Sub-pathway: cob(II)yrinate a,c-diamide from precorrin-2 (aerobic route)
Step 9 of 10: hydrogenobyrinic acid a,c-diamide synthase (glutamine-hydrolyzing) (EC 6.3.5.9). Genes: cobB (ESP62_002090, A0A641ASZ9)
  hydrogenobyrinate + 2 L-glutamine + 2 ATP + 2 H2O = hydrogenobyrinate a,c-diamide + 2 L-glutamate + 2 ADP + 2 phosphate + 2 H(+) [RHEA:12544]

Sub-pathway: adenosylcobalamin from cob(II)yrinate a,c-diamide
Step 2 of 7: corrinoid adenosyltransferase (EC 2.5.1.17). Genes: ESP62_017480 (A0A641AI02)
  2 cob(II)alamin + reduced [electron-transfer flavoprotein] + 2 ATP = 2 adenosylcob(III)alamin + 2 triphosphate + oxidized [electron-transfer flavoprotein] + 3 H(+) [RHEA:28671]
  2 cob(II)yrinate a,c diamide + reduced [electron-transfer flavoprotein] + 2 ATP = 2 adenosylcob(III)yrinate a,c-diamide + 2 triphosphate + oxidized [electron-transfer flavoprotein] + 3 H(+) [RHEA:11528]
Step 5 of 7: adenosylcobinamide-phosphate guanylyltransferase (EC 2.7.7.62); adenosylcobinamide kinase (EC 2.7.1.156). Genes: ESP62_002130 (A0A641APJ5)
  adenosylcob(III)inamide phosphate + GTP + H(+) = adenosylcob(III)inamide-GDP + diphosphate [RHEA:22712]
  adenosylcob(III)inamide + ATP = adenosylcob(III)inamide phosphate + ADP + H(+) [RHEA:15769]
  adenosylcob(III)inamide + GTP = adenosylcob(III)inamide phosphate + GDP + H(+) [RHEA:15765]
Step 7 of 7: adenosylcobinamide-GDP ribazoletransferase (EC 2.7.8.26). Genes: cobS (ESP62_002120, A0A641APJ7)
  alpha-ribazole 5'-phosphate + adenosylcob(III)inamide-GDP = adenosylcob(III)alamin 5'-phosphate + GMP + H(+) [RHEA:23560]
  alpha-ribazole + adenosylcob(III)inamide-GDP = adenosylcob(III)alamin + GMP + H(+) [RHEA:16049]

Not placed at a step:
Other members. Genes: cbiE (ESP62_002070, A0A641API7), ESP62_002005 (A0A641AQP5), cobD (ESP62_002135, A0A641AR83), ESP62_002010 (A0A641AS11), cobM (ESP62_002065, A0A641AS15), cobQ (ESP62_002145, A0A641AS33), ESP62_002140 (A0A641AT09)
